Organism: Oryza sativa Japonica Group
Source: MapMan bin assignment (MapMan store resource 541)

Genes assigned to this bin (2):
- LOC4337378 (ubiquinone biosynthesis protein COQ4 homolog, mitochondrial)
- LOC4338019 (ubiquinone biosynthesis protein COQ4 homolog, mitochondrial)

MapMan bin: Coenzyme metabolism > prenylquinone biosynthesis > ubiquinone biosynthesis > accessory protein activities > accessory protein (COQ4)
Identifier: 7.8.3.5.1
Parent bin: Coenzyme metabolism > prenylquinone biosynthesis > ubiquinone biosynthesis > accessory protein activities
